Receptor: ZNRF3
Organism: Canis lupus familiaris

Ligands in cell-cell communication lists:
- RSPO1: listed by ConnectomeDB2025; inferred from the human pair; PMID 24349440
- RSPO2: listed by ConnectomeDB2025; inferred from the human pair; PMID 29769720